Organism: Lachancea lanzarotensis. Proteins placed by automatic annotation (unreviewed entries).

Sub-pathway: (R)-mevalonate from acetyl-CoA
Step 3 of 3: hydroxymethylglutaryl-CoA reductase (NADPH) (EC 1.1.1.34). Genes: LALA0_S08e04632g (A0A0C7ND66)
  (R)-mevalonate + 2 NADP(+) + CoA = (3S)-3-hydroxy-3-methylglutaryl-CoA + 2 NADPH + 2 H(+) [RHEA:15989]

Pathway: (R)-mevalonate biosynthesis (metabolic intermediate biosynthesis) in Lachancea lanzarotensis.
